Organism: Actinidia chinensis
Source: MapMan bin assignment (PLAZA 5.0)

Genes assigned to this bin (7):
Actinidia28741, Actinidia20566, Actinidia17045, Actinidia37872, Actinidia24472, Actinidia00848, Actinidia17967

MapMan bin: Cell cycle organisation > cell cycle control > cyclin-dependent regulation > cyclin activities > cyclin (CYCB)
Identifier: 13.1.1.1.2
Parent bin: Cell cycle organisation > cell cycle control > cyclin-dependent regulation > cyclin activities
